Organism: Oryza meridionalis
Source: OmeridionalisCyc enzyme list, placed on PMN pathways by enzyme name (computationally predicted pathway/genome database)

Reaction steps:
1. 3-(4-hydroxyphenyl)pyruvate + dioxygen => CO2 + homogentisate (EC 1.13.11.27)
   enzyme: 4-hydroxyphenylpyruvate dioxygenase, encoded by OMERI02G06000
2. all-trans-nonaprenyl diphosphate + homogentisate + H+ => 2-methyl-6-all-trans-nonaprenyl-1,4-benzoquinol + CO2 + diphosphate (EC 2.5.1.117)
   enzyme: homogentisate solanyltransferase, encoded by OMERI12G03060, OMERI02G22840
3. S-adenosyl-L-methionine + 2-methyl-6-all-trans-nonaprenyl-1,4-benzoquinol => plastoquinol-9 + S-adenosyl-L-homocysteine + H+ (EC 2.1.1.295)
   enzyme: 2-methyl-6-solanyl-1,4-benzoquinone methyltransferase, encoded by OMERI12G13840, OMERI05G15930

Genes (5): OMERI02G06000, OMERI12G03060, OMERI02G22840, OMERI12G13840, OMERI05G15930

Pathway name: plastoquinol-9 biosynthesis I

Identifier: PWY-1581
Synonyms: plastoquinone biosynthesis I; plastoquinone-9 biosynthesis I; plastoquinol biosynthesis I
Pathway class: Plastoquinol Biosynthesis
Part of: superpathway of plastoquinol biosynthesis
Evidence in the reference record: computational, experimental
References: PMID 11959123, 20400515

Summary (from the reference record of this pathway):
Plastoquinone, like ubiquinone, is a benzoquinone electron carrier. Plastoquinone is a member of the photosynthetic electron transport chain and is also a cofactor involved in the desaturation of phytoene in the synthesis of carotenoid, a photosynthetic pigment. It is found in higher plants, cyanobacteria and red, brown and green algae. Plastoquinone was isolated originally in in 1946 from alfalfa, but was not identified at the time. It was rediscovered in 1959 and its structure described in the same year (see [PMID 7022156]). The pathway for the biosynthesis of plastoquinone in plants starts with 3-(4-hydroxyphenyl)pyruvate, which is converted to homogentisate. homogentisate is a branching point in the formation of plastoquinones and tocopherols. The committed step in plastoquinone biosynthesis is condensation of homogentisate and all-trans-nonaprenyl diphosphate, which is catalyzed by homogentisate solanyltransferase. A different enzyme (homogentisate phytyltransferase) catalyzes the condensation of homogentisate with phytyl diphosphate, the committed step for biosynthesis of tocopherols (see vitamin E biosynthesis (tocopherols)). There is some indication that the pathway for plastoquinone biosynthesis in cyanobacteria may be different than that of plants. Inactivation of the cyanobacterial MONOMER-13901, which catalyzes the conversion of 3-(4-hydroxyphenyl)pyruvate to homogentisate, while abolishing tocopherol biosynthesis, had no effect on the synthesis of plastoquinone [PMID 12123828]. This finding suggests that plastoquinone may be synthesized in cyanobacteria by a different pathway. However, such an alternative pathway has not been described.
